Pathway: Lipoic acid metabolism - Hartmannibacter diazotrophicus
KEGG pathway hdi00785
Organism: Hartmannibacter diazotrophicus (Prokaryotes > Bacteria > Alphaproteobacteria > Hartmannibacter)
Derived from the reference map by orthology, which does not show that the pathway is active here.
Class: Metabolism > Metabolism of cofactors and vitamins

Pyruvate oxidation, pyruvate => acetyl-CoA (module M00307, complete in this genome)
1) Pyruvate + Thiamin diphosphate => 2-(alpha-Hydroxyethyl)thiamine diphosphate. Pyruvate + Thiamin diphosphate <=> 2-(alpha-Hydroxyethyl)thiamine diphosphate + CO2 (R00014, EC 1.2.4.1). Catalysed by pyruvate dehydrogenase E1 component subunit alpha: acoA (HDIA_1537); pyruvate dehydrogenase E1 component subunit beta: bfmBAB (HDIA_1538); pyruvate dehydrogenase E1 component: aceE (HDIA_3882).
2) 2-(alpha-Hydroxyethyl)thiamine diphosphate + Enzyme N6-(lipoyl)lysine <=> [Dihydrolipoyllysine-residue acetyltransferase] S-acetyldihydrolipoyllysine + Thiamin diphosphate (R03270, EC 1.2.4.1). Catalysed by pyruvate dehydrogenase E1 component subunit alpha: acoA; pyruvate dehydrogenase E1 component subunit beta: bfmBAB; pyruvate dehydrogenase E1 component: aceE.
3) [Dihydrolipoyllysine-residue acetyltransferase] S-acetyldihydrolipoyllysine => Acetyl-CoA + Enzyme N6-(dihydrolipoyl)lysine. Acetyl-CoA + Enzyme N6-(dihydrolipoyl)lysine <=> CoA + [Dihydrolipoyllysine-residue acetyltransferase] S-acetyldihydrolipoyllysine (R02569, EC 2.3.1.12). Catalysed by pyruvate dehydrogenase E2 component (dihydrolipoyllysine-residue acetyltransferase): pdhC (HDIA_1539).
  Alternative to steps 1-3: Pyruvate => Acetyl-CoA. Pyruvate + CoA + NAD+ <=> Acetyl-CoA + CO2 + NADH + H+ (R00209, EC 1.2.1.104). Catalysed by pyruvate dehydrogenase E1 component subunit alpha: acoA; pyruvate dehydrogenase E1 component subunit beta: bfmBAB; pyruvate dehydrogenase E1 component: aceE; dihydrolipoyl dehydrogenase: lpdC (HDIA_1541), lpd3 (HDIA_4725); pyruvate dehydrogenase E2 component (dihydrolipoyllysine-residue acetyltransferase): pdhC.
4) Enzyme N6-(dihydrolipoyl)lysine <=> Enzyme N6-(lipoyl)lysine. Enzyme N6-(dihydrolipoyl)lysine + NAD+ <=> Enzyme N6-(lipoyl)lysine + NADH + H+ (R07618, EC 1.8.1.4). Catalysed by dihydrolipoyl dehydrogenase: lpdC, lpd3.

Lipoic acid biosynthesis, plants and bacteria, octanoyl-ACP => dihydrolipoyl-E2/H (module M00881, complete in this genome)
1) Octanoyl-[acp] => [Lipoyl-carrier protein E2]-N6-octanoyl-L-lysine. Octanoyl-[acp] + Lipoyl-carrier protein E2 <=> [Lipoyl-carrier protein E2]-N6-octanoyl-L-lysine + Acyl-carrier protein (R12427, EC 2.3.1.181). Catalysed by lipoyl(octanoyl) transferase: lipB (HDIA_2912).
2) [Lipoyl-carrier protein E2]-N6-octanoyl-L-lysine => Enzyme N6-(dihydrolipoyl)lysine. [Lipoyl-carrier protein E2]-N6-octanoyl-L-lysine + [Fe-S] cluster scaffold protein carrying a [4Fe-4S]2+ cluster + 2 S-Adenosyl-L-methionine + 2 Reduced [2Fe-2S] ferredoxin + 8 H+ <=> Enzyme N6-(dihydrolipoyl)lysine + [Fe-S] cluster scaffold protein + 2 Hydrogen sulfide + 4 Fe2+ + 2 L-Methionine + 2 5'-Deoxyadenosine + 2 Oxidized [2Fe-2S] ferredoxin (R12423, EC 2.8.1.8). Catalysed by lipoyl synthase: lipA (HDIA_1545).
3) From the substrate of step 1: Octanoyl-[acp] => [Glycine cleavage system H]-N6-octanoyl-L-lysine. Octanoyl-[acp] + Glycine cleavage system H <=> [Glycine cleavage system H]-N6-octanoyl-L-lysine + Acyl-carrier protein (R12428, EC 2.3.1.181). Catalysed by lipoyl(octanoyl) transferase: lipB.
4) [Glycine cleavage system H]-N6-octanoyl-L-lysine => Dihydrolipoylprotein. [Glycine cleavage system H]-N6-octanoyl-L-lysine + [Fe-S] cluster scaffold protein carrying a [4Fe-4S]2+ cluster + 2 S-Adenosyl-L-methionine + 2 Reduced [2Fe-2S] ferredoxin + 8 H+ <=> Dihydrolipoylprotein + [Fe-S] cluster scaffold protein + 2 Hydrogen sulfide + 4 Fe2+ + 2 L-Methionine + 2 5'-Deoxyadenosine + 2 Oxidized [2Fe-2S] ferredoxin (R12424, EC 2.8.1.8). Catalysed by lipoyl synthase: lipA.

Glycine cleavage system (module M00621, complete in this genome)
1) Glycine + Lipoylprotein <=> [Protein]-S8-aminomethyldihydrolipoyllysine + CO2 (R03425, EC 1.4.4.2). Catalysed by glycine cleavage system P protein (glycine dehydrogenase) subunit 1: gcvPA (HDIA_1252); glycine cleavage system P protein (glycine dehydrogenase) subunit 2: gcvPB (HDIA_1251).
2) [Protein]-S8-aminomethyldihydrolipoyllysine + Tetrahydrofolate <=> Dihydrolipoylprotein + 5,10-Methylenetetrahydrofolate + Ammonia (R04125, EC 2.1.2.10). Catalysed by glycine cleavage system T protein (aminomethyltransferase): gcvT_2 (HDIA_1254).
3) Dihydrolipoylprotein <=> Lipoylprotein. Dihydrolipoylprotein + NAD+ <=> Lipoylprotein + NADH + H+ (R03815, EC 1.8.1.4). Catalysed by dihydrolipoyl dehydrogenase: lpdC, lpd3.
4) From the substrate of step 2: Glycine + Tetrahydrofolate => Ammonia + 5,10-Methylenetetrahydrofolate. Glycine + Tetrahydrofolate + NAD+ <=> 5,10-Methylenetetrahydrofolate + Ammonia + CO2 + NADH + H+ (R01221, EC 1.4.1.27). Catalysed by glycine cleavage system P protein (glycine dehydrogenase) subunit 1: gcvPA; glycine cleavage system P protein (glycine dehydrogenase) subunit 2: gcvPB; dihydrolipoyl dehydrogenase: lpdC, lpd3; glycine cleavage system T protein (aminomethyltransferase): gcvT_2; glycine cleavage system H protein: gcvH (HDIA_1253).

Further reactions
  2-Oxoglutarate + Thiamin diphosphate => 3-Carboxy-1-hydroxypropyl-ThPP. 2-Oxoglutarate + Thiamin diphosphate <=> 3-Carboxy-1-hydroxypropyl-ThPP + CO2 (R00621, EC 1.2.4.2). Catalysed by 2-oxoglutarate dehydrogenase E1 component: sucA (HDIA_4728).
  3-Carboxy-1-hydroxypropyl-ThPP + Enzyme N6-(lipoyl)lysine <=> [Dihydrolipoyllysine-residue succinyltransferase] S-succinyldihydrolipoyllysine + Thiamin diphosphate (R03316, EC 1.2.4.2). Catalysed by 2-oxoglutarate dehydrogenase E1 component: sucA.
  [Dihydrolipoyllysine-residue succinyltransferase] S-glutaryldihydrolipoyllysine => Enzyme N6-(dihydrolipoyl)lysine + Glutaryl-CoA. Glutaryl-CoA + Enzyme N6-(dihydrolipoyl)lysine <=> CoA + [Dihydrolipoyllysine-residue succinyltransferase] S-glutaryldihydrolipoyllysine (R02571, EC 2.3.1.61). Catalysed by 2-oxoglutarate dehydrogenase E2 component (dihydrolipoamide succinyltransferase): sucB (HDIA_4727).
  [Dihydrolipoyllysine-residue succinyltransferase] S-succinyldihydrolipoyllysine => Succinyl-CoA + Enzyme N6-(dihydrolipoyl)lysine. Succinyl-CoA + Enzyme N6-(dihydrolipoyl)lysine <=> CoA + [Dihydrolipoyllysine-residue succinyltransferase] S-succinyldihydrolipoyllysine (R02570, EC 2.3.1.61). Catalysed by 2-oxoglutarate dehydrogenase E2 component (dihydrolipoamide succinyltransferase): sucB.

Modules complete in this genome
  Glycine cleavage system (M00621)
  Pyruvate oxidation, pyruvate => acetyl-CoA (M00307)
  Lipoic acid biosynthesis, plants and bacteria, octanoyl-ACP => dihydrolipoyl-E2/H (M00881)
